spermidine hydroxycinnamic acid conjugates biosynthesis

Organism: Manihot esculenta
Source: CassavaCyc enzyme list, placed on PMN pathways by enzyme name (computationally predicted pathway/genome database)

Identifier: PWY-6442
Synonyms: spermidine phenylpropanoid conjugates biosynthesis; polyamine conjugates biosynthesis
Pathway class: Nitrogen-Containing Secondary Compound Biosynthesis
Evidence in the reference record: experimental
References: PMID 19077165, 19762055

Summary (from the reference record of this pathway):
Polyamine hydroxycinnamic acid conjugates (polyamine phenylpropanoid conjugates) belong to the larger group of hydroxycinnamic acid amides. Polyamine conjugates have been identified in flowers of many plant species. Their exact role has not been proved. They may offer pollen grains protection against environmental stresses such as UV irradiation as well as pathogen attack. The accumulation of polyamine conjugates in pollen has also been associated with fertility. Dihydroxyferuloyl-sinapoyl spermidine is the predominant polyamine conjugate found in Arabidopsis flowers buds [PMID 19077165]. The biosynthetic pathway leading to this spermidine conjugate has only been proposed recently. Biochemical and genetic data demonstrated the involvement of a spermidine hydroxycinnamoyl transferase (SHT), an O-methyltransferase (TSM1), and a cytochrome P450 monooxygenase (CYP98A8). Similar gene expression profiles were found for SHT, TSM1 and CYP98A8.

Reaction steps:
1. 3 (E)-4-coumaroyl-CoA + spermidine => 3 H+ + tricoumaroyl spermidine + 3 coenzyme A (EC 2.3.1.M34; RXN-11257)
   enzyme: spermidine:4-coumaroyl-CoA N-acyltransferase, encoded by Manes.02G096800
2. tricoumaroyl spermidine + 3 reduced two electron carrier + 3 dioxygen => tricaffeoyl spermidine + 3 oxidized electron carrier + 3 H2O (EC 1.14.99; RXN-11260)
   no enzyme is linked to this step in the database
3. 3 (E)-caffeoyl-CoA + spermidine => 3 H+ + 3 coenzyme A + tricaffeoyl spermidine (EC 2.3.1.M34; RXN-11258)
   enzyme: spermidine:caffeoyl-CoA N-acyltransferase, encoded by Manes.02G096800
4. 3 S-adenosyl-L-methionine + tricaffeoyl spermidine => 3 H+ + triferuloyl spermidine + 3 S-adenosyl-L-homocysteine (EC 2.1.1; RXN-11261)
   no enzyme is linked to this step in the database
   follows step 2
5. 3 feruloyl-CoA + spermidine => 3 H+ + 3 coenzyme A + triferuloyl spermidine (EC 2.3.1.M34; RXN-11259)
   enzyme: spermidine:feruloyl-CoA N-acyltransferase, encoded by Manes.02G096800
6. triferuloyl spermidine + 3 dioxygen + 3 reduced two electron carrier => trihydroxyferuloyl spermidine + 3 H2O + 3 oxidized electron carrier (EC 1.14.99; RXN-11262)
   no enzyme is linked to this step in the database
   follows step 4
7. S-adenosyl-L-methionine + trihydroxyferuloyl spermidine => H+ + dihydroxyferuloyl-sinapoyl spermidine + S-adenosyl-L-homocysteine (EC 2.1.1; RXN-11263)
   no enzyme is linked to this step in the database

Genes (1): Manes.02G096800
